One subsystem of KBase model GCF_000317025.1, a genome-scale metabolic model of Pleurocapsa sp. PCC 7327: 7 reactions and 4 genes.
The model file names no subsystems; reactions are grouped by the subsystem or pathway that their identifiers have in BiGG, VMH, KEGG or MetaCyc, so a group may be only a fragment of its pathway.

reaction | equation | compartment | EC | gene rule | PMID
Undecaprenyl-diphosphate phosphohydrolase | H2O + Bactoprenyl diphosphate => Phosphate + 2 H+ + Undecaprenylphosphate | cytosol | 3.6.1.27 | PLE7327_RS19280 | -
UDPMurAc(oyl-L-Ala-D-gamma-Glu-L-Lys-D-Ala-D-Ala):undecaprenyl-phosphate phospho-N-acetylmuramoyl-pentapeptide-transferase | Undecaprenylphosphate + UDPMurAc(oyl-L-Ala-D-gamma-Glu-L-Lys-D-Ala-D-Ala) <=> UMP + MurAc(oyl-L-Ala-D-gamma-Glu-L-Lys-D-Ala-D-Ala)-diphospho- undecaprenol | cytosol | 2.7.8.13 | PLE7327_RS01790 | -
UDP-N-acetylmuramoyl-L-alanyl-gamma-D-glutamyl-meso-2,6-diaminopimeloyl-D-alanyl-D-alanine:undecaprenyl-phosphate phospho-N-acetylmuramoyl-pentapeptide-transferase | Undecaprenylphosphate + UDP-N-acetylmuramoyl-L-alanyl-D-glutamyl-6-carboxy-L-lysyl-D-alanyl- D-alanine <=> UMP + Undecaprenyl-diphospho-N-acetylmuramoyl-L-alanyl-D-glutamyl-meso-2-6-diaminopimeloyl-D-alanyl-D-alanine | cytosol | 2.7.8.13 | PLE7327_RS01790 | -
UDP-N-acetyl-D-glucosamine:undecaprenyl-diphospho-N-acetylmuramoyl-L-alanyl-gamma-D-glutamyl-meso-2,6-diaminopimeloyl-D-alanyl-D-alanine 4-beta-N-acetylglucosaminlytransferase | UDP-N-acetylglucosamine + Undecaprenyl-diphospho-N-acetylmuramoyl-L-alanyl-D-glutamyl-meso-2-6-diaminopimeloyl-D-alanyl-D-alanine <=> UDP + Undecaprenyl-diphospho-N-acetylmuramoyl--N-acetylglucosamine-L-ala-D-glu-meso-2-6-diaminopimeloyl-D-ala-D-ala | cytosol | 2.4.1.227 | PLE7327_RS04775 | -
Undecaprenyl-diphospho-N-acetylmuramoyl-(N-acetylglucosamine)- | ATP + NH3 + Undecaprenyl-diphospho-N-acetylmuramoyl--N-acetylglucosamine-L-ala-D-glu-meso-2-6-diaminopimeloyl-D-ala-D-ala => ADP + Phosphate + H+ + Undecaprenyl-diphospho-N-acetylmuramoyl-(N-acetylglucosamine)-L-alanyl-D-glutaminyl-meso-2,6-diaminopimeloyl-D-alanyl-D-alanine | cytosol | 6.3.1.2 | PLE7327_RS11370 | -
UDP-N-acetyl-D-glucosamine:N-acetyl-alpha-D-muramyl(oyl-L-Ala-gamma-D-Glu-L-Lys-D-Ala-D-Ala)-diphosphoundecaprenol 4-beta-N-acetylglucosaminlytransferase | UDP-N-acetylglucosamine + MurAc(oyl-L-Ala-D-gamma-Glu-L-Lys-D-Ala-D-Ala)-diphospho- undecaprenol <=> UDP + Undecaprenyl-diphospho-N-acetylmuramoyl-(N-acetylglucosamine)-L-alanyl-gamma-D-glutamyl-L-lysyl-D-alanyl-D-alanine | cytosol | 2.4.1.227 | PLE7327_RS04775 | -
Undecaprenyl-diphospho-N-acetylmuramoyl-(N-acetylglucosamine)-L-alanyl-gamma-D-glutamyl-L-lysyl-D-alanyl-D-alanine:ammonia ligase (ADP-forming) | ATP + NH3 + Undecaprenyl-diphospho-N-acetylmuramoyl-(N-acetylglucosamine)-L-alanyl-gamma-D-glutamyl-L-lysyl-D-alanyl-D-alanine => ADP + Phosphate + H+ + Undecaprenyl-diphospho-N-acetylmuramoyl-(N-acetylglucosamine)-L-alanyl-D-isoglutaminyl-L-lysyl-D-alanyl-D-alanine | cytosol | 6.3.5.- | PLE7327_RS11370 | -

Genes: PLE7327_RS04775, PLE7327_RS01790, PLE7327_RS11370, PLE7327_RS19280

Subsystem: Peptidoglycan biosynthesis